Pyrimidine catabolism in Parabacteroides johnsonii CL02T12C29
Subsystem of AGORA2 Parabacteroides johnsonii CL02T12C29, a genome-scale metabolic model of Parabacteroides johnsonii CL02T12C29, version 2.01. It holds 11 reactions and 14 genes.
Reactions are grouped by the subsystem they have in other AGORA2 strains.

- 2-Deoxy-5-hydroxymethylcytidine-5-diphosphate + ATP ⇌ 2-Deoxy-5-hydroxymethylcytidine-5-triphosphate + ADP in the cytoplasm. ATP:2-deoxy-5-hydroxymethylcytidine-5-diphosphate phosphotransferase, encoded by WP_008150491.1.
- 2-Deoxy-5-hydroxymethylcytidine-5-diphosphate + ADP ⇌ 2-Deoxy-5-hydroxymethylcytidine 5-phosphate + ATP in the cytoplasm. ATP:5-hydroxymethyldeoxycytidylate phosphotransferase, encoded by WP_008149804.1.
- Cytidine + Water + proton → Ammonium + Uridine in the cytoplasm. Cytidine Deaminase (EC 3.5.4.5), encoded by HMPREF1077_RS02945 or WP_008151702.1 or HMPREF1077_RS03835.
- dCMP + Water + proton → dUMP + Ammonium in the cytoplasm. dCMP deaminase irreversible, encoded by HMPREF1077_RS03725.
- dUMP + Water → Deoxyuridine + hydrogenphosphate in the cytoplasm. 5-Nucleotidase (dUMP) (EC 3.1.3.5, 3.1.3.89), encoded by HMPREF1077_RS09945.
- dCTP + 2 Water → dUMP + Ammonium + Diphosphate in the cytoplasm. dCTP aminohydrolase (dUMP-forming), encoded by HMPREF1077_RS02945 or WP_008151702.1.
- Deoxycytidine + Water + proton → Deoxyuridine + Ammonium in the cytoplasm. Deoxycytidine Deaminase (EC 3.5.4.5), encoded by WP_008151702.1 or HMPREF1077_RS02945 or HMPREF1077_RS03835.
- (S)-dihydroorotate + Nicotinamide adenine dinucleotide → proton + Nicotinamide adenine dinucleotide - reduced + Orotate in the cytoplasm. NAD dependent dihydoorotic acid dehydrogenase, encoded by 999419.3.2936_10.peg or 999419.3.2937_11.peg.
- 5,6-dihydrouracil + Water → N-carbamoyl-beta-alaninate + proton in the cytoplasm. Dihydropyrimidinase (5, 6-Dihydrouracil) (EC 3.5.2.2), encoded by HMPREF1077_RS14325 or HMPREF1077_RS12360.
- 5,6-dihydrothymine + Water → 3-Ureidoisobutyrate + proton in the cytoplasm. Dihydropyrimidinase (Dihydrothymine) (EC 3.5.2.2), encoded by HMPREF1077_RS14325 or HMPREF1077_RS12360.
- dUTP + Water → dUMP + proton + Diphosphate in the cytoplasm. DUTP Diphosphatase (EC 3.6.1.-, 3.6.1.23, 3.6.1.9), encoded by WP_008146539.1 or HMPREF1077_RS08625 or HMPREF1077_RS11000.

Genes: WP_008150491.1, WP_008149804.1, HMPREF1077_RS02945, WP_008151702.1, HMPREF1077_RS03835, HMPREF1077_RS03725, 999419.3.2936_10.peg, 999419.3.2937_11.peg, HMPREF1077_RS14325, HMPREF1077_RS12360, WP_008146539.1, HMPREF1077_RS08625, HMPREF1077_RS11000, HMPREF1077_RS09945